Organism: Grallaria varia. Proteins placed by automatic annotation (unreviewed entries).

Sub-pathway: N-formimidoyl-L-glutamate from L-histidine
Step 3 of 3: imidazolonepropionase (EC 3.5.2.7). Genes: Amdhd1 (GRAVAR_R08683, A0A7K8ZW31)
  4-imidazolone-5-propanoate + H2O = N-formimidoyl-L-glutamate [RHEA:23660]

Not placed at a step:
Other members. Genes: Ftcd (GRAVAR_R08784, A0A7K9ADU7)

Pathway: L-histidine degradation into L-glutamate (amino-acid degradation) in Grallaria varia.
